One subsystem of EMBL GEMs Pseudoruegeria lutimaris DSM 25294, a genome-scale metabolic model of Pseudoruegeria lutimaris DSM 25294: 3 reactions and 1 gene.
The model file names no subsystems; reactions are grouped by the subsystem or pathway that their identifiers have in BiGG, VMH, KEGG or MetaCyc, so a group may be only a fragment of its pathway.

reaction | equation | compartment | EC | gene rule | PMID
FMN dependent monooxygenase  hexanesulfonate | O2 + Flavin mononucleotide reduced + Hexanesulfonate => FMN + H+ + H2O + Sulfite + Hexanal | cytosol | - | - | -
Sulfite reductase  NADPH2 | 4 H+ + 3 NADPH + Sulfite => 3 H2O + Hydrogen sulfide + 3 NADP+ | cytosol | 1.8.1.2 | WP_093154112.1 | -
FMN dependent monooxygenase  taurine | O2 + Taurine + Flavin mononucleotide reduced => FMN + H+ + H2O + Sulfite + Aminoacetaldehyde | cytosol | - | - | -

Subsystem: Phosphate and sulfur